Organism: Dissostichus mawsoni. Proteins placed by automatic annotation (unreviewed entries).

Member: aminocarboxymuconate-semialdehyde decarboxylase (EC 4.1.1.45). Genes: F7725_001749 (A0A7J5Y0P6)
  (2Z,4Z)-2-amino-3-carboxymuconate 6-semialdehyde + H(+) = 2-aminomuconate 6-semialdehyde + CO2 [RHEA:16557]

Pathway: quinolate metabolism (secondary metabolite metabolism) in Dissostichus mawsoni.
